2016505.3 (emmamglass/ProbioticsAndWomensHealth): Pantothenate and CoA biosynthesis
Organism: Parenemella sanctibonifatiensis
11 reactions and 12 genes.
The model file names no subsystems; reactions are grouped by the subsystem or pathway that their identifiers have in BiGG, VMH, KEGG or MetaCyc, so a group may be only a fragment of its pathway.
Gene identifiers with a prefix, such as ahg:AHOG_18560, appear to be sequence matches in KEGG and can belong to other species.

1. CoA:apo-[acyl-carrier-protein] pantetheinephosphotransferase (rxn06023_c), EC 2.7.8.-, 2.7.8.7
   apo-ACP + CoA ⇌ Adenosine 3-5-bisphosphate + ACP  (cytosol)
   Genes: ahg:AHOG_18560 or ppc:HMPREF9154_2173

2. Acetolactate Synthase (rxn33164_c), EC 2.2.1.6
   2 Pyruvate + H+ → ALCTT + CO2  (cytosol)
   Genes: kqi:F1D05_06810 or fsy:FsymDg_3761

3. 2,3-Dihydroxy-3-Methylbutanoate:Nadp+ Oxidoreductase (Isomerizing) (rxn33637_c), EC 1.1.1.86
   NADPH + H+ + ALCTT ⇌ 2,3-Dihydroxy-isovalerate + NADP  (cytosol)
   Genes: mik:FOE78_16185

4. 2,3-Dihydroxy-3-methylbutanoate hydro-lyase (rxn32553_c), EC 4.2.1.9
   2,3-Dihydroxy-isovalerate → H2O + 3-Methyl-2-oxobutanoate  (cytosol)
   Genes: bfa:Bfae_11990 or rain:Rai3103_14480

5. ATP:pantothenate 4'-phosphotransferase (rxn02128_c), EC 2.7.1.33, 2.7.1.34
   Pantetheine + ATP ⇌ Phosphopantetheine + ADP + H+  (cytosol)
   Genes: micg:GJV80_22370

6. Pantetheine-Phosphate Adenylyltransferase (rxn32643_c), EC 2.7.7.3
   ATP + Phosphopantetheine → Dephospho-CoA + PPi  (cytosol)
   Genes: psei:GCE65_05430

7. Dephospho-Coa Kinase (rxn33067_c), EC 2.7.1.24
   ATP + Dephospho-CoA → ADP + CoA + H+  (cytosol)
   Genes: gez:FE251_08035

8. ATP:pantothenate 4'-phosphotransferase (rxn12510_c), EC 2.7.1.33
   PAN + ATP ⇌ ADP + H+ + 4-phosphopantothenate  (cytosol)
   Genes: micg:GJV80_22370

9. (R)-4'-Phosphopantothenate:L-Cysteine Ligase (rxn09177_c), EC 6.3.2.5
   4-phosphopantothenate + CTP + L-Cysteine → PPi + CMP + 2 H+ + (R)-4'-Phosphopantothenoyl-L-cysteine  (cytosol)
   Genes: rpc:RPC_0380 or mgg:MPLG2_1434

10. N-[(R)-4'-Phosphopantothenoyl]-L-cysteine carboxy-lyase (rxn02341_c), EC 4.1.1.36
   (R)-4'-Phosphopantothenoyl-L-cysteine + H+ → Phosphopantetheine + CO2  (cytosol)
   Genes: rpc:RPC_0380 or mgg:MPLG2_1434

11. ATP:pantothenate 4'-phosphotransferase (rxn03047_c), EC 2.7.1.33
   N-Pantothenoylcysteine + ATP ⇌ ADP + H+ + (R)-4'-Phosphopantothenoyl-L-cysteine  (cytosol)
   Genes: micg:GJV80_22370